Organism: Streptomyces cyaneochromogenes. Proteins placed by automatic annotation (unreviewed entries).

Sub-pathway: pyridoxine 5'-phosphate from D-erythrose 4-phosphate
Step 3 of 5: phosphoserine transaminase (EC 2.6.1.52). Genes: serC (EJ357_20275, A0A3Q9END6)
  4-(phosphooxy)-L-threonine + 2-oxoglutarate = (R)-3-hydroxy-2-oxo-4-phosphooxybutanoate + L-glutamate [RHEA:16573]
  O-phospho-L-serine + 2-oxoglutarate = 3-phosphooxypyruvate + L-glutamate [RHEA:14329]

Pathway: pyridoxine 5'-phosphate biosynthesis (cofactor biosynthesis) in Streptomyces cyaneochromogenes.
